Organism: Lupinus albus
Source: MapMan bin assignment (PLAZA 5.0)

Genes assigned to this bin (1):
- Lalb_Chr03g0028031

MapMan bin: Cell wall organisation > hemicellulose > arabinogalactan > biosynthesis > beta-1,6-galactosyltransferase
Identifier: 21.2.5.1.2
Parent bin: Cell wall organisation > hemicellulose > arabinogalactan > biosynthesis
